Organism: Mus musculus (translated from human by orthology)
Evidence: text mining, prediction, high-throughput screens or automatic expansion of pathway diagrams; not curated as such by hand

Text-mined or predicted regulation:
1. Transcription factors without a cited paper, each regulates transcription of [this gene product]: Ctcf, E2f1, E2f4, Egr1, Ets1, Gata2, Gata3, Hnf4a, Sox2, Tal1 [PAZAR, DoRothEA confidence D]; Glyr1, Kmt2b [ReMap, DoRothEA confidence D]; Stat1 [ARACNe-GTEx, PAZAR, DoRothEA confidence D]

Target: Copb1
Identifier: Q9JIF7
Protein name: Coatomer subunit beta